MapMan bin: Nutrient uptake > nitrogen assimilation > nitrate uptake system > nitrate-CPK-NLP signalling network
Species: Acer truncatum
Database: MapMan bin assignment (PLAZA 5.0)
Identifier: 25.1.2.4
Parent bin: Nutrient uptake > nitrogen assimilation > nitrate uptake system
Child terms with annotated genes: Nutrient uptake > nitrogen assimilation > nitrate uptake system > nitrate-CPK-NLP signalling network > transcription factor (NLP6/7) (1)

Nutrient uptake > nitrogen assimilation > nitrate uptake system > nitrate-CPK-NLP signalling network > transcription factor (NLP6/7) (1):
Atru.chr9.1944
